Organism: Pseudomonas mucidolens. Proteins placed by automatic annotation (unreviewed entries).

Sub-pathway: 1-deoxy-D-xylulose 5-phosphate from D-glyceraldehyde 3-phosphate and pyruvate
Step 1 of 1: 1-deoxy-D-xylulose-5-phosphate synthase (EC 2.2.1.7). Genes: dxs (SAMN05216202_5348, A0A1H2P266)
  D-glyceraldehyde 3-phosphate + pyruvate + H(+) = 1-deoxy-D-xylulose 5-phosphate + CO2 [RHEA:12605]

Pathway: 1-deoxy-D-xylulose 5-phosphate biosynthesis (metabolic intermediate biosynthesis) in Pseudomonas mucidolens.
